Organism: Amanita thiersii Skay4041. Proteins placed by automatic annotation (unreviewed entries).

Member: triose-phosphate isomerase (EC 5.3.1.1). Genes: AMATHDRAFT_76525 (A0A2A9NDW1)
  D-glyceraldehyde 3-phosphate = dihydroxyacetone phosphate [RHEA:18585]
Member: phosphoenolpyruvate carboxykinase (ATP) (EC 4.1.1.49). Genes: AMATHDRAFT_74538 (A0A2A9NRT3)
  oxaloacetate + ATP = phosphoenolpyruvate + ADP + CO2 [RHEA:18617]
Member: pyruvate carboxylase (EC 6.4.1.1). Genes: AMATHDRAFT_80000 (A0A2A9NMV9)
  hydrogencarbonate + pyruvate + ATP = oxaloacetate + ADP + phosphate + H(+) [RHEA:20844]

Pathway: gluconeogenesis (carbohydrate biosynthesis) in Amanita thiersii Skay4041.
